Pathway: NOD-like receptor signaling pathway - Artibeus jamaicensis (Jamaican fruit-eating bat)
KEGG pathway ajm04621
Organism: Artibeus jamaicensis (Jamaican fruit-eating bat) (Eukaryotes > Animals > Mammals > Chiroptera)
Genes are placed on KEGG's reference pathway by orthology. The organism may not use every step.
Class: Organismal Systems > Immune system

Specific families of pattern recognition receptors are responsible for detecting various pathogens and generating innate immune responses. The intracellular NOD-like receptor (NLR) family contains more than 20 members in mammals and plays a pivotal role in the recognition of intracellular ligands. NOD1 and NOD2, two prototypic NLRs, sense the cytosolic presence of the bacterial peptidoglycan fragments that escaped from endosomal compartments, driving the activation of NF-{kappa}B and MAPK, cytokine production and apoptosis. On the other hand, a different set of NLRs induces caspase-1 activation through the assembly of multiprotein complexes called inflammasomes. The activated of caspase-1 regulates maturation of the pro-inflammatory cytokines IL-1B, IL-18 and drives pyroptosis.

## Interactions and regulation (reference wiring, genes placed by orthology)
Key: -> activation, -| inhibition, => induced expression, =| repressed expression, --- binding, -+- dissociation, ..> indirect effect, -/- lost interaction, ... state change.
SUGT1/119038718 [SUGT1]/119053017 [SUGT1] -> NOD1
NOD1 -> ATG16L1; RIPK2
ATG16L1 --- ATG5; ATG12
ATG16L1 -> GABARAP group (GABARAP, GABARAPL2, GABARAPL1, MAP1LC3C, MAP1LC3B, MAP1LC3A)
ATG12 -> GABARAP group
ATG5 --- ATG12
ATG5 -> GABARAP group
RIPK2 -> IKBKG
IKBKG --- CHUK/IKBKB
CHUK/IKBKB phosphorylates NFKBIA/NFKBIB
NFKBIA/NFKBIB -+- NFKB1/RELA
NFKB1/RELA -> IL1B/119045049 [IL1B]; IL18; IL6; TNF; CXCL8/119052819 [IL8]; 119059310 [CXCL1_2_3]/119052818 [CXCL1_2_3]; 119036306 [CCL2]; CCL5; CAMP
RIPK2 -> TAB1/TAB2/TAB3; TRAF3
TRAF3 -> IKBKE
IKBKE --- TBK1; TANK
IKBKE -> IRF3/IRF7 (phosphorylation)
IRF3/IRF7 -> IFNB1 group (IFNB1, 119058844 [IFNA], 119045866 [IFNA], 119045867 [IFNA], 119056303 [IFNA], 119049818 [IFNA])
TAB1/TAB2/TAB3 --- MAP3K7
MAP3K7 -> CHUK/IKBKB; MAPK3/MAPK1; MAPK9/MAPK8/MAPK10; MAPK12 group (MAPK12, MAPK11, MAPK14, MAPK13) (phosphorylation)
MAPK3/MAPK1 -> JUN (phosphorylation)
JUN -> IL1B/119045049 [IL1B]; IL18; IL6; TNF; CXCL8/119052819 [IL8]; 119059310 [CXCL1_2_3]/119052818 [CXCL1_2_3]; 119036306 [CCL2]; CCL5; CAMP
MAPK12 group -> JUN (phosphorylation)
MAPK9/MAPK8/MAPK10 -> JUN (phosphorylation)
SHARPIN group (SHARPIN, RBCK1, RNF31, 119047782 [RBCK1]) -> RIPK2 (ubiquitination)
XIAP -> RIPK2 (ubiquitination)
BIRC3/BIRC2 -> RIPK2 (ubiquitination)
CARD6 -> RIPK2
TRIP6 -> RIPK2
CARD9 -> RIPK2
TRAF2/TRAF5/TRAF6 -> RIPK2
TNFAIP3 -> RIPK2
NOD2 -> MAVS
MAVS -> TRAF3
ERBIN -| NOD2
NOD2 -> RIPK2; ATG12; ATG5; ATG16L1
NLRX1 -| MAVS
ATP -> P2RX7
CTSB/119039364 [CTSB] -> NLRP3
NLRP3 --- PYCARD/119051385 [PYCARD]
PYCARD/119051385 [PYCARD] --- CASP1
BCL2 -| NLRP1/119048592 [NLRP1]/119057665 [NLRP1]
NLRP1/119048592 [NLRP1]/119057665 [NLRP1] --- PYCARD/119051385 [PYCARD]
PYCARD/119051385 [PYCARD] -> CASP1
BCL2L1 -| NLRP1/119048592 [NLRP1]/119057665 [NLRP1]
NOD2 -> NLRP1/119048592 [NLRP1]/119057665 [NLRP1]
IRF9 --- STAT1/STAT2
Calcium cation -> CASR/GPRC6A
CASR/GPRC6A -> PLCB3/PLCB2/PLCB1
PLCB3/PLCB2/PLCB1 -> D-myo-Inositol 1,4,5-trisphosphate
D-myo-Inositol 1,4,5-trisphosphate -> ITPR1/ITPR2/ITPR3
ITPR1/ITPR2/ITPR3 -> Calcium cation
Calcium cation -> NLRP3
RNASEL -> DHX33
DHX33 --- MAVS
MAVS -> NLRP3 (binding/association)
MAVS --- MFN1/MFN2
NEK7 -> NLRP3
BRCC3 -> NLRP3
GPSM3 -| NLRP3
PYDC1 -| PYCARD/119051385 [PYCARD]
CASP8 -> CASP1
CASP8 --- FADD
119060799 [CASP12] -| CASP1
CARD16 -| CASP1
119060734 [CASP4]/119060770 [CASP4]/119060787 [CASP4] -> GSDMD
GSDMD -> NLRP3
TLR4 -> TICAM1; MYD88
TICAM1 -> IRF3/IRF7
MYD88 -> IRAK4
IRAK4 --- TRAF6
IRAK4 -> IKBKG
NFKBIA/NFKBIB -> NFKB1/RELA (dissociation)
NFKB1/RELA -> NLRP3
TRAF6 --- IKBKG
IFNB1 group -> IFNAR1/IFNAR2
IFNAR1/IFNAR2 -> JAK1; TYK2
JAK1 --- TYK2
JAK1 -> STAT1/STAT2
NAMPT -> CYBB
CYBB --- 119047041 [CYBA]
L-Homocysteine -> CYBB
RIPK1/RIPK3 -> DNM1L
TXNIP --- TXN2 group (TXN2, TXN, 119045416 [TXN], 119045417 [TXN], 119062361 [TXN])
TXNIP -> NLRP3
SUGT1/119038718 [SUGT1]/119053017 [SUGT1] -> NLRP3
SUGT1/119038718 [SUGT1]/119053017 [SUGT1] --- HSP90AA1 group (HSP90AA1, HSP90AB1, 119041136 [HSP90A], 119046156 [HSP90A], 119061428 [HSP90A], 119047665 [HSP90A])
HSP90AA1 group --- NLRP3
NLRP6 --- PYCARD/119051385 [PYCARD]
Nitric oxide -| NLRP3
MEFV --- PSTPIP1
MEFV -| PYCARD/119051385 [PYCARD]
NAIP/119037382 [NAIP] -> NLRC4
NLRC4 --- PYCARD/119051385 [PYCARD]
119059975 [NLRP7] --- PYCARD/119051385 [PYCARD]
NLRP12 --- PYCARD/119051385 [PYCARD]
CASP1 -> IL1B/119045049 [IL1B]; IL18; GSDMD
NLRP12 -| NFKB1/RELA
RHOA/119059816 [RHOA]/119047326 [RHOA] -> PKN1/PKN2
PRKCD -> NLRC4 (phosphorylation)
STING1 -> TBK1
TBK1 -> IRF3/IRF7; NFKB1/RELA
NFKB1/RELA -> IFNB1 group
the complex of PKN1/PKN2 + YWHAE group (YWHAE, 119059234 [YWHAE], 119059235 [YWHAE], 119047645 [YWHAE], 119056042 [YWHAE]) -| MEFV (phosphorylation)
MEFV --- PYCARD/119051385 [PYCARD]
PSTPIP1 -> MEFV

## Genes
NOD1 (119035221): nucleotide-binding oligomerization domain-containing protein 1 isoform X1 [K08727]
RIPK2 (119047894): receptor-interacting serine/threonine-protein kinase 2 [K08846; EC 2.7.11.1]
IKBKG (119053789): NF-kappa-B essential modulator isoform X1 [K07210]
CHUK (119064546): inhibitor of nuclear factor kappa-B kinase subunit alpha isoform X1 [K04467; EC 2.7.11.10]
IKBKB (119047140): inhibitor of nuclear factor kappa-B kinase subunit beta isoform X1 [K07209; EC 2.7.11.10]
NFKBIB (119040143): NF-kappa-B inhibitor beta [K02581]
NFKBIA (119062929): NF-kappa-B inhibitor alpha [K04734]
NFKB1 (119057921): nuclear factor NF-kappa-B p105 subunit isoform X1 [K02580]
RELA (119050282): transcription factor p65 [K04735]
119045049: interleukin-1 beta-like [K04519]
IL1B (119065847): interleukin-1 beta [K04519]
IL18 (119056534): interleukin-18 [K05482]
IL6 (119042560): interleukin-6 isoform X1 [K05405]
TNF (119053704): tumor necrosis factor isoform X1 [K03156]
CXCL8 (119052814): interleukin-8 [K10030]
119052819: C-X-C motif chemokine 15-like [K10030]
119059310: growth-regulated protein homolog gamma-like [K05505]
119052818: growth-regulated protein homolog isoform X1 [K05505]
119036306: monocyte chemotactic protein 1B-like isoform X1 [K14624]
CCL5 (119065296): C-C motif chemokine 5 [K12499]
CAMP (119036638): cathelicidin antimicrobial peptide [K13916]
119058924: beta-defensin 103A-like [K23126]
NOD2 (119046462): nucleotide-binding oligomerization domain-containing protein 2 isoform X3 [K10165]
MAP3K7 (119041421): mitogen-activated protein kinase kinase kinase 7 isoform X1 [K04427; EC 2.7.11.25]
TAB1 (119060232): TGF-beta-activated kinase 1 and MAP3K7-binding protein 1 isoform X1 [K04403]
TAB2 (119057909): TGF-beta-activated kinase 1 and MAP3K7-binding protein 2 isoform X1 [K04404]
TAB3 (119035636): TGF-beta-activated kinase 1 and MAP3K7-binding protein 3 [K12793]
MAPK3 (119040930): mitogen-activated protein kinase 3 [K04371; EC 2.7.11.24]
MAPK1 (119059157): mitogen-activated protein kinase 1 [K04371; EC 2.7.11.24]
MAPK9 (119042614): mitogen-activated protein kinase 9 isoform X1 [K04440; EC 2.7.11.24]
MAPK8 (119046845): mitogen-activated protein kinase 8 isoform X1 [K04440; EC 2.7.11.24]
MAPK10 (119062834): mitogen-activated protein kinase 10 isoform X2 [K04440; EC 2.7.11.24]
MAPK12 (119060490): mitogen-activated protein kinase 12 [K04441; EC 2.7.11.24]
MAPK11 (119060539): mitogen-activated protein kinase 11 isoform X1 [K04441; EC 2.7.11.24]
MAPK14 (119050071): mitogen-activated protein kinase 14 isoform X1 [K04441; EC 2.7.11.24]
MAPK13 (119050081): mitogen-activated protein kinase 13 isoform X2 [K04441; EC 2.7.11.24]
JUN (119051654): transcription factor Jun [K04448]
ATG16L1 (119048303): autophagy-related protein 16-1 isoform X1 [K17890]
ATG5 (119059370): autophagy protein 5 isoform X1 [K08339]
ATG12 (119046662): ubiquitin-like protein ATG12 isoform X1 [K08336]
GABARAP (119037145): gamma-aminobutyric acid receptor-associated protein [K08341]
GABARAPL2 (119048917): gamma-aminobutyric acid receptor-associated protein-like 2 [K08341]
GABARAPL1 (119065688): gamma-aminobutyric acid receptor-associated protein-like 1 [K08341]
MAP1LC3C (119053393): microtubule-associated proteins 1A/1B light chain 3C [K10435]
MAP1LC3B (119047056): microtubule-associated proteins 1A/1B light chain 3B [K10435]
MAP1LC3A (119063229): microtubule-associated proteins 1A/1B light chain 3A [K10435]
119038718: protein SGT1 homolog [K12795]
119053017: protein SGT1 homolog [K12795]
SUGT1 (119046287): protein SGT1 homolog [K12795]
SHARPIN (119064715): sharpin [K20894]
RBCK1 (119047780): ranBP-type and C3HC4-type zinc finger-containing protein 1 [K10630; EC 2.3.2.31]
119047782: ranBP-type and C3HC4-type zinc finger-containing protein 1-like [K10630; EC 2.3.2.31]
RNF31 (119037290): E3 ubiquitin-protein ligase RNF31 isoform X1 [K11974; EC 2.3.2.31]
XIAP (119055846): E3 ubiquitin-protein ligase XIAP [K04725; EC 2.3.2.27]
CARD6 (119044250): caspase recruitment domain-containing protein 6 [K12797]
TRIP6 (119041585): thyroid receptor-interacting protein 6 [K12792]
ERBIN (119053311): erbin isoform X1 [K12796]
BIRC3 (119054065): baculoviral IAP repeat-containing protein 3 [K16060]
BIRC2 (119054066): baculoviral IAP repeat-containing protein 2 [K16060]
TRAF2 (119036073): TNF receptor-associated factor 2 isoform X1 [K03173; EC 2.3.2.27]
TRAF5 (119043073): TNF receptor-associated factor 5 isoform X1 [K09849]
TRAF6 (119036455): TNF receptor-associated factor 6 [K03175; EC 2.3.2.27]
CARD9 (119036124): caspase recruitment domain-containing protein 9 [K12794]
TNFAIP3 (119051859): tumor necrosis factor alpha-induced protein 3 isoform X1 [K11859; EC 3.4.19.12]
MAVS (119051154): mitochondrial antiviral-signaling protein [K12648]
TRAF3 (119037870): TNF receptor-associated factor 3 isoform X1 [K03174]
TBK1 (119045546): serine/threonine-protein kinase TBK1 [K05410; EC 2.7.11.10]
IKBKE (119056820): inhibitor of nuclear factor kappa-B kinase subunit epsilon isoform X1 [K07211; EC 2.7.11.10]
TANK (119045646): TRAF family member-associated NF-kappa-B activator isoform X1 [K12650]
IRF3 (119045996): interferon regulatory factor 3 isoform X1 [K05411]
IRF7 (119062180): interferon regulatory factor 7 isoform X1 [K09447]
119058844: interferon alpha [K05414]
119045866: interferon alpha-7 [K05414]
119045867: interferon alpha-4 [K05414]
119056303: interferon alpha [K05414]
119049818: interferon alpha [K05414]
IFNB1 (119055662): interferon beta [K05415]
NLRX1 (119050747): NLR family member X1 isoform X1 [K12653]
ANTXR1 (119035795): anthrax toxin receptor 1 [K20909]
ANTXR2 (119056954): anthrax toxin receptor 2 [K20909]
119048592: LOW QUALITY PROTEIN: NACHT, LRR and PYD domains-containing protein 1-like [K12798]
NLRP1 (119048614): NACHT, LRR and PYD domains-containing protein 1-like isoform X1 [K12798]
119057665: NACHT, LRR and PYD domains-containing protein 1-like [K12798]
PYCARD (119036945): apoptosis-associated speck-like protein containing a CARD [K12799]
PYCARD (119038029): apoptosis-associated speck-like protein containing a CARD [K12799]
119051385: apoptosis-associated speck-like protein containing a CARD isoform X1 [K12799]
CASP1 (119060758): caspase-1 isoform X1 [K01370; EC 3.4.22.36]
BCL2 (119057575): apoptosis regulator Bcl-2 isoform X1 [K02161]
BCL2L1 (119047720): bcl-2-like protein 1 [K04570]
119039364: cathepsin B-like protease 2 [K01363; EC 3.4.22.1]
CTSB (119049448): cathepsin B isoform X1 [K01363; EC 3.4.22.1]
NLRP3 (119051579): NACHT, LRR and PYD domains-containing protein 3 isoform X1 [K12800]
PANX1 (119055792): pannexin-1 [K03443]
P2RX7 (119048815): P2X purinoceptor 7 isoform X1 [K05220]
TRPM2 (119058737): transient receptor potential cation channel subfamily M member 2 isoform X1 [K04977; EC 3.6.1.13]
TRPM7 (119057606): transient receptor potential cation channel subfamily M member 7 isoform X1 [K04982; EC 2.7.11.1]
TRPV2 (119064351): transient receptor potential cation channel subfamily V member 2 [K04971]
CASR (119046980): extracellular calcium-sensing receptor [K04612]
GPRC6A (119058708): G-protein coupled receptor family C group 6 member A [K04622]
PLCB3 (119045446): 1-phosphatidylinositol 4,5-bisphosphate phosphodiesterase beta-3 isoform X1 [K05858; EC 3.1.4.11]
PLCB2 (119061296): 1-phosphatidylinositol 4,5-bisphosphate phosphodiesterase beta-2 [K05858; EC 3.1.4.11]
PLCB1 (119057282): 1-phosphatidylinositol 4,5-bisphosphate phosphodiesterase beta-1 isoform X1 [K05858; EC 3.1.4.11]
ITPR1 (119036740): inositol 1,4,5-trisphosphate receptor type 1 isoform X1 [K04958]
ITPR2 (119048995): inositol 1,4,5-trisphosphate receptor type 2 isoform X1 [K04959]
ITPR3 (119041225): inositol 1,4,5-trisphosphate receptor type 3 isoform X1 [K04960]
VDAC1 (119037617): voltage-dependent anion-selective channel protein 1 [K05862]
VDAC2 (119038134): voltage-dependent anion-selective channel protein 2 [K15040]
119053810: voltage-dependent anion channel protein 2 [K15040]
VDAC3 (119047138): voltage-dependent anion-selective channel protein 3 [K15041]
MCU (119038081): calcium uniporter protein, mitochondrial isoform X1 [K20858]
OAS3 (119040446): 2'-5'-oligoadenylate synthase 3 isoform X1 [K14216; EC 2.7.7.84]
OAS1 (119040447): 2'-5'-oligoadenylate synthase 1 [K14216; EC 2.7.7.84]
OAS2 (119040463): LOW QUALITY PROTEIN: 2'-5'-oligoadenylate synthase 2 [K14216; EC 2.7.7.84]
119056133: 2'-5'-oligoadenylate synthase 1-like [K14216; EC 2.7.7.84]
RNASEL (119049606): 2-5A-dependent ribonuclease isoform X1 [K01165]
DHX33 (119048611): ATP-dependent RNA helicase DHX33 [K17820; EC 5.6.2.6]
MFN1 (119042998): mitofusin-1 isoform X1 [K21356; EC 3.6.5.-]
MFN2 (119064110): mitofusin-2 [K06030; EC 3.6.5.-]
RIPK1 (119051788): receptor-interacting serine/threonine-protein kinase 1 isoform X1 [K02861; EC 2.7.11.1]
RIPK3 (119037319): LOW QUALITY PROTEIN: receptor-interacting serine/threonine-protein kinase 3 [K08847; EC 2.7.11.1]
DNM1L (119045100): dynamin-1-like protein isoform X1 [K17065; EC 3.6.5.5]
NAMPT (119053046): nicotinamide phosphoribosyltransferase isoform X1 [K03462; EC 2.4.2.12]
CYBB (119063653): cytochrome b-245 heavy chain [K21421; EC 1.-.-.-]
119047041: cytochrome b-245 light chain isoform X1 [K08009]
TXNIP (119049409): thioredoxin-interacting protein [K20910]
TXN2 (119060402): thioredoxin, mitochondrial isoform X1 [K03671]
119045416: thioredoxin H2-like [K03671]
119045417: thioredoxin H2-like [K03671]
TXN (119054719): thioredoxin [K03671]
119062361: thioredoxin-3, mitochondrial-like [K03671]
NEK7 (119053368): serine/threonine-protein kinase Nek7 [K20876; EC 2.7.11.34]
BRCC3 (119055506): lys-63-specific deubiquitinase BRCC36 isoform X1 [K11864; EC 3.4.19.-]
HSP90AA1 (119037939): heat shock protein HSP 90-alpha [K04079]
119041136: LOW QUALITY PROTEIN: putative heat shock protein HSP 90-beta-3 [K04079]
119046156: heat shock protein 90-5, chloroplastic-like [K04079]
119061428: endoplasmin homolog [K04079]
HSP90AB1 (119047198): heat shock protein HSP 90-beta [K04079]
119047665: heat shock protein 81-1 [K04079]
GPSM3 (119053743): G-protein-signaling modulator 3 [K15838]
PYDC1 (119038032): pyrin domain-containing protein 1 [K12802]
MEFV (119056265): pyrin [K12803]
PSTPIP1 (119038683): proline-serine-threonine phosphatase-interacting protein 1 isoform X1 [K12804]
CASP8 (119065511): caspase-8 [K04398; EC 3.4.22.61]
FADD (119041863): FAS-associated death domain protein [K02373]
119060799: caspase 12 [K04741; EC 3.4.22.-]
CARD16 (119060749): caspase recruitment domain-containing protein 16 [K12806]
NLRP6 (119060966): NACHT, LRR and PYD domains-containing protein 6 isoform X1 [K20863]
119059975: NACHT, LRR and PYD domains-containing protein 2-like [K20864]
NLRP12 (119058920): NACHT, LRR and PYD domains-containing protein 12 isoform X1 [K20865]
119037382: baculoviral IAP repeat-containing protein 1 [K12807]
NAIP (119052078): baculoviral IAP repeat-containing protein 1 [K12807]
NLRC4 (119050344): NLR family CARD domain-containing protein 4 isoform X1 [K12805]
PRKCD (119041430): protein kinase C delta type [K06068; EC 2.7.11.13]
119042758: guanylate-binding protein 2-like [K20897]
GBP5 (119056095): guanylate-binding protein 5 isoform X1 [K20898]
TP53BP1 (119056495): TP53-binding protein 1 isoform X1 [K20915]
RHOA (119036699): transforming protein RhoA [K04513]
119059816: transforming protein RhoA-like [K04513]
119047326: LOW QUALITY PROTEIN: transforming protein RhoA-like [K04513]
PKN1 (119049697): serine/threonine-protein kinase N1 [K06071; EC 2.7.11.13]
PKN2 (119042752): serine/threonine-protein kinase N2 isoform X1 [K23691; EC 2.7.11.13]
YWHAE (119040658): 14-3-3 protein epsilon [K06630]
119059234: 14-3-3-like protein B [K06630]
119059235: 14-3-3-like protein B [K06630]
119047645: 14-3-3-like protein GF14-A [K06630]
119056042: 14-3-3-like protein GF14-D [K06630]
119042740: LOW QUALITY PROTEIN: guanylate-binding protein 7-like [K20899]
GBP1 (119042748): guanylate-binding protein 1 [K20899]
119042768: guanylate-binding protein 7-like [K20899]
119060734: caspase-13-like isoform X1 [K04394; EC 3.4.22.57, 3.4.22.64]
119060770: caspase-1-like isoform X1 [K04394; EC 3.4.22.57, 3.4.22.64]
119060787: caspase-13-like isoform X1 [K04394; EC 3.4.22.57, 3.4.22.64]
GSDMD (119064645): gasdermin-D [K20917]
IFNAR1 (119035720): interferon alpha/beta receptor 1 isoform X1 [K05130]
IFNAR2 (119035719): interferon alpha/beta receptor 2 isoform X1 [K05131]
JAK1 (119042494): tyrosine-protein kinase JAK1 [K11217; EC 2.7.10.2]
TYK2 (119055683): non-receptor tyrosine-protein kinase TYK2 isoform X1 [K11219; EC 2.7.10.2]
STAT1 (119062093): signal transducer and activator of transcription 1-alpha/beta isoform X1 [K11220]
STAT2 (119040310): signal transducer and activator of transcription 2 [K11221]
IRF9 (119037294): interferon regulatory factor 9 isoform X1 [K04693]
TLR4 (119056324): toll-like receptor 4 isoform X1 [K10160]
TICAM1 (119063741): TIR domain-containing adapter molecule 1 [K05842]
MYD88 (119051446): myeloid differentiation primary response protein MyD88 isoform X1 [K04729]
IRAK4 (119061695): interleukin-1 receptor-associated kinase 4 isoform X1 [K04733; EC 2.7.11.1]
STING1 (119050990): stimulator of interferon genes protein [K12654]

## Compounds on the reference map, across all species
ATP; Calcium cation; L-Homocysteine; Potassium cation; Nitric oxide; D-myo-Inositol 1,4,5-trisphosphate

## Related pathways
MAPK signaling pathway; NF-kappa B signaling pathway; Autophagy - animal; Toll-like receptor signaling pathway
